Mycolic acid biosynthesis - Flammeovirga kamogawensis
KEGG pathway fka00074
Organism: Flammeovirga kamogawensis (Prokaryotes > Bacteria > Bacteroidota > Flammeovirga)
Projected from a reference pathway through KEGG orthologs, so not all of it need apply to this organism.
Class: Metabolism > Lipid metabolism

[Reactions]
* Malonyl-CoA + Acyl-carrier protein => Malonyl-[acyl-carrier protein]. Malonyl-CoA + Acyl-carrier protein <=> CoA + Malonyl-[acyl-carrier protein] (R01626, EC 2.3.1.39). Catalysed by [acyl-carrier-protein] S-malonyltransferase: fabD (KM029_14360).
